EMBL GEMs Thaumasiovibrio occultus C4II189: Tyrosine metabolism
Organism: Thaumasiovibrio occultus C4II189
5 reactions and 3 genes.
The model file names no subsystems; reactions are grouped by the subsystem or pathway that their identifiers have in BiGG, VMH, KEGG or MetaCyc, so a group may be only a fragment of its pathway.

- 3-(4-Hydroxyphenyl)pyruvate + O2 -> CO2 + Homogentisate in the cytosol. 4 Hydroxyphenylpyruvateoxygen oxidoreductase (EC 1.13.11.27), encoded by WP_086939978.1.
- O2 + Homogentisate -> H+ + 4 Maleylacetoacetate in the cytosol. Homogentisateoxygen 1 2 oxidoreductase  decyclizing (EC 1.13.11.5), encoded by WP_086937334.1.
- 4 Maleylacetoacetate -> 4 Fumarylacetoacetate in the cytosol. Maleylacetoacetate isomerase (EC 5.2.1.2), encoded by WP_086937332.1.
- H2O + 4 Fumarylacetoacetate -> Acetoacetate + Fumarate + H+ in the cytosol. Fumarylacetoacetase (EC 3.7.1.2), no gene assigned.
- H2O + Nicotinamide adenine dinucleotide + 2-Hydroxy-5-carboxymethylmuconate-Semialdehyde -> 2 H+ + Nicotinamide adenine dinucleotide - reduced + 5-Carboxymethyl-2-hydroxymuconate in the cytosol. 4 carboxy 2 hydroxymuconate 6 semialdehyde dehydrogenase (EC 1.2.1.60), no gene assigned.

Genes: WP_086939978.1, WP_086937334.1, WP_086937332.1